Pathway: Fatty acid degradation - Shewanella sediminis
KEGG pathway sse00071
Organism: Shewanella sediminis (Prokaryotes > Bacteria > other Gammaproteobacteria > Shewanella)
The steps and any description are KEGG's general ones. This genome's genes are matched to them by orthology.
Class: Metabolism > Lipid metabolism

beta-Oxidation (module M00087, complete in this genome)
Step 1: Palmitoyl-CoA => trans-Hexadec-2-enoyl-CoA. Palmitoyl-CoA + FAD <=> trans-Hexadec-2-enoyl-CoA + FADH2 (R01279, EC 1.3.8.7, 1.3.99.-). Catalysed by acyl-CoA dehydrogenase: Ssed_3347; acyl-CoA dehydrogenase: Ssed_1999, Ssed_2067.
Step 2: trans-Hexadec-2-enoyl-CoA <=> (S)-3-Hydroxyhexadecanoyl-CoA. (S)-3-Hydroxyhexadecanoyl-CoA <=> trans-Hexadec-2-enoyl-CoA + H2O (R04738, EC 4.2.1.17). Catalysed by 3-hydroxyacyl-CoA dehydrogenase / enoyl-CoA hydratase / 3-hydroxybutyryl-CoA epimerase: Ssed_1629; 3-hydroxyacyl-CoA dehydrogenase / enoyl-CoA hydratase / 3-hydroxybutyryl-CoA epimerase / enoyl-CoA isomerase: Ssed_0023.
Step 3: (S)-3-Hydroxyhexadecanoyl-CoA <=> 3-Oxopalmitoyl-CoA. (S)-3-Hydroxyhexadecanoyl-CoA + NAD+ <=> 3-Oxopalmitoyl-CoA + NADH + H+ (R04737, EC 1.1.1.35). Catalysed by 3-hydroxyacyl-CoA dehydrogenase / enoyl-CoA hydratase / 3-hydroxybutyryl-CoA epimerase: Ssed_1629; 3-hydroxyacyl-CoA dehydrogenase / enoyl-CoA hydratase / 3-hydroxybutyryl-CoA epimerase / enoyl-CoA isomerase: Ssed_0023.
Step 4: 3-Oxopalmitoyl-CoA <=> Tetradecanoyl-CoA + Acetyl-CoA. Tetradecanoyl-CoA + Acetyl-CoA <=> CoA + 3-Oxopalmitoyl-CoA (R03991, EC 2.3.1.16). Catalysed by acetyl-CoA acyltransferase: Ssed_0022, Ssed_1628.
Step 5: Tetradecanoyl-CoA => trans-Tetradec-2-enoyl-CoA. Tetradecanoyl-CoA + FAD <=> trans-Tetradec-2-enoyl-CoA + FADH2 (R03990, EC 1.3.8.7, 1.3.99.-). Catalysed by acyl-CoA dehydrogenase: Ssed_3347; acyl-CoA dehydrogenase: Ssed_1999, Ssed_2067.
Step 6: trans-Tetradec-2-enoyl-CoA <=> (S)-3-Hydroxytetradecanoyl-CoA. (S)-3-Hydroxytetradecanoyl-CoA <=> trans-Tetradec-2-enoyl-CoA + H2O (R04740, EC 4.2.1.17). Catalysed by 3-hydroxyacyl-CoA dehydrogenase / enoyl-CoA hydratase / 3-hydroxybutyryl-CoA epimerase: Ssed_1629; 3-hydroxyacyl-CoA dehydrogenase / enoyl-CoA hydratase / 3-hydroxybutyryl-CoA epimerase / enoyl-CoA isomerase: Ssed_0023.
Step 7: (S)-3-Hydroxytetradecanoyl-CoA <=> 3-Oxotetradecanoyl-CoA. (S)-3-Hydroxytetradecanoyl-CoA + NAD+ <=> 3-Oxotetradecanoyl-CoA + NADH (R04739, EC 1.1.1.35). Catalysed by 3-hydroxyacyl-CoA dehydrogenase / enoyl-CoA hydratase / 3-hydroxybutyryl-CoA epimerase: Ssed_1629; 3-hydroxyacyl-CoA dehydrogenase / enoyl-CoA hydratase / 3-hydroxybutyryl-CoA epimerase / enoyl-CoA isomerase: Ssed_0023.
Step 8: 3-Oxotetradecanoyl-CoA <=> Lauroyl-CoA + Acetyl-CoA. Lauroyl-CoA + Acetyl-CoA <=> CoA + 3-Oxotetradecanoyl-CoA (R03858, EC 2.3.1.16). Catalysed by acetyl-CoA acyltransferase: Ssed_0022, Ssed_1628.
Step 9: Lauroyl-CoA => 2-trans-Dodecenoyl-CoA. Lauroyl-CoA + FAD <=> 2-trans-Dodecenoyl-CoA + FADH2 (R03857, EC 1.3.8.7, 1.3.99.-). Catalysed by acyl-CoA dehydrogenase: Ssed_3347; acyl-CoA dehydrogenase: Ssed_1999, Ssed_2067.
Step 10: 2-trans-Dodecenoyl-CoA <=> (S)-3-Hydroxydodecanoyl-CoA. (S)-3-Hydroxydodecanoyl-CoA <=> 2-trans-Dodecenoyl-CoA + H2O (R04170, EC 4.2.1.17). Catalysed by 3-hydroxyacyl-CoA dehydrogenase / enoyl-CoA hydratase / 3-hydroxybutyryl-CoA epimerase: Ssed_1629; 3-hydroxyacyl-CoA dehydrogenase / enoyl-CoA hydratase / 3-hydroxybutyryl-CoA epimerase / enoyl-CoA isomerase: Ssed_0023.
Step 11: (S)-3-Hydroxydodecanoyl-CoA <=> 3-Oxododecanoyl-CoA. (S)-3-Hydroxydodecanoyl-CoA + NAD+ <=> 3-Oxododecanoyl-CoA + NADH + H+ (R04741, EC 1.1.1.35). Catalysed by 3-hydroxyacyl-CoA dehydrogenase / enoyl-CoA hydratase / 3-hydroxybutyryl-CoA epimerase: Ssed_1629; 3-hydroxyacyl-CoA dehydrogenase / enoyl-CoA hydratase / 3-hydroxybutyryl-CoA epimerase / enoyl-CoA isomerase: Ssed_0023.
Step 12: 3-Oxododecanoyl-CoA <=> Decanoyl-CoA + Acetyl-CoA. Decanoyl-CoA + Acetyl-CoA <=> CoA + 3-Oxododecanoyl-CoA (R04742, EC 2.3.1.16). Catalysed by acetyl-CoA acyltransferase: Ssed_0022, Ssed_1628.
Step 13: Decanoyl-CoA => trans-Dec-2-enoyl-CoA. Decanoyl-CoA + FAD <=> trans-Dec-2-enoyl-CoA + FADH2 (R04754, EC 1.3.8.7, 1.3.99.-). Catalysed by acyl-CoA dehydrogenase: Ssed_3347; acyl-CoA dehydrogenase: Ssed_1999, Ssed_2067.
Step 14: trans-Dec-2-enoyl-CoA <=> (S)-Hydroxydecanoyl-CoA. (S)-Hydroxydecanoyl-CoA <=> trans-Dec-2-enoyl-CoA + H2O (R04744, EC 4.2.1.17). Catalysed by 3-hydroxyacyl-CoA dehydrogenase / enoyl-CoA hydratase / 3-hydroxybutyryl-CoA epimerase: Ssed_1629; 3-hydroxyacyl-CoA dehydrogenase / enoyl-CoA hydratase / 3-hydroxybutyryl-CoA epimerase / enoyl-CoA isomerase: Ssed_0023.
Step 15: (S)-Hydroxydecanoyl-CoA <=> 3-Oxodecanoyl-CoA. Reaction R04743. No gene is listed for this step.
Step 16: 3-Oxodecanoyl-CoA <=> Octanoyl-CoA + Acetyl-CoA. Octanoyl-CoA + Acetyl-CoA <=> CoA + 3-Oxodecanoyl-CoA (R03778, EC 2.3.1.16). Catalysed by acetyl-CoA acyltransferase: Ssed_0022, Ssed_1628.
Step 17: Octanoyl-CoA => trans-Oct-2-enoyl-CoA. Octanoyl-CoA + FAD <=> trans-Oct-2-enoyl-CoA + FADH2 (R03777, EC 1.3.8.7, 1.3.99.-). Catalysed by acyl-CoA dehydrogenase: Ssed_3347; acyl-CoA dehydrogenase: Ssed_1999, Ssed_2067.
Step 18: trans-Oct-2-enoyl-CoA <=> (S)-3-Hydroxyoctanoyl-CoA. (S)-3-Hydroxyoctanoyl-CoA <=> trans-Oct-2-enoyl-CoA + H2O (R04746, EC 4.2.1.17). Catalysed by 3-hydroxyacyl-CoA dehydrogenase / enoyl-CoA hydratase / 3-hydroxybutyryl-CoA epimerase: Ssed_1629; 3-hydroxyacyl-CoA dehydrogenase / enoyl-CoA hydratase / 3-hydroxybutyryl-CoA epimerase / enoyl-CoA isomerase: Ssed_0023.
Step 19: (S)-3-Hydroxyoctanoyl-CoA <=> 3-Oxooctanoyl-CoA. (S)-3-Hydroxyoctanoyl-CoA + NAD+ <=> 3-Oxooctanoyl-CoA + NADH + H+ (R04745, EC 1.1.1.35). Catalysed by 3-hydroxyacyl-CoA dehydrogenase / enoyl-CoA hydratase / 3-hydroxybutyryl-CoA epimerase: Ssed_1629; 3-hydroxyacyl-CoA dehydrogenase / enoyl-CoA hydratase / 3-hydroxybutyryl-CoA epimerase / enoyl-CoA isomerase: Ssed_0023.
Step 20: 3-Oxooctanoyl-CoA <=> Hexanoyl-CoA + Acetyl-CoA. Hexanoyl-CoA + Acetyl-CoA <=> CoA + 3-Oxooctanoyl-CoA (R04747, EC 2.3.1.16). Catalysed by acetyl-CoA acyltransferase: Ssed_0022, Ssed_1628.
Step 21: Hexanoyl-CoA => trans-Hex-2-enoyl-CoA. Hexanoyl-CoA + FAD <=> trans-Hex-2-enoyl-CoA + FADH2 (R04751, EC 1.3.8.7, 1.3.99.-). Catalysed by acyl-CoA dehydrogenase: Ssed_3347; acyl-CoA dehydrogenase: Ssed_1999, Ssed_2067.
Step 22: trans-Hex-2-enoyl-CoA <=> (S)-Hydroxyhexanoyl-CoA. (S)-Hydroxyhexanoyl-CoA <=> trans-Hex-2-enoyl-CoA + H2O (R04749, EC 4.2.1.17). Catalysed by 3-hydroxyacyl-CoA dehydrogenase / enoyl-CoA hydratase / 3-hydroxybutyryl-CoA epimerase: Ssed_1629; 3-hydroxyacyl-CoA dehydrogenase / enoyl-CoA hydratase / 3-hydroxybutyryl-CoA epimerase / enoyl-CoA isomerase: Ssed_0023.
Step 23: (S)-Hydroxyhexanoyl-CoA <=> 3-Oxohexanoyl-CoA. (S)-Hydroxyhexanoyl-CoA + NAD+ <=> 3-Oxohexanoyl-CoA + NADH + H+ (R04748, EC 1.1.1.35). Catalysed by 3-hydroxyacyl-CoA dehydrogenase / enoyl-CoA hydratase / 3-hydroxybutyryl-CoA epimerase: Ssed_1629; 3-hydroxyacyl-CoA dehydrogenase / enoyl-CoA hydratase / 3-hydroxybutyryl-CoA epimerase / enoyl-CoA isomerase: Ssed_0023.
Step 24: 3-Oxohexanoyl-CoA <=> Butanoyl-CoA + Acetyl-CoA. Acetyl-CoA + Butanoyl-CoA <=> CoA + 3-Oxohexanoyl-CoA (R01177, EC 2.3.1.16, 2.3.1.9). Catalysed by acetyl-CoA C-acetyltransferase: Ssed_1473, Ssed_3533; acetyl-CoA acyltransferase: Ssed_0022, Ssed_1628.
Step 25: Butanoyl-CoA => Crotonoyl-CoA. Butanoyl-CoA + FAD <=> FADH2 + Crotonoyl-CoA (R01175, EC 1.3.8.7, 1.3.99.-). Catalysed by acyl-CoA dehydrogenase: Ssed_3347; acyl-CoA dehydrogenase: Ssed_1999, Ssed_2067.
Step 26: Crotonoyl-CoA <=> (S)-3-Hydroxybutanoyl-CoA. (S)-3-Hydroxybutanoyl-CoA <=> Crotonoyl-CoA + H2O (R03026, EC 4.2.1.17). Catalysed by 3-hydroxyacyl-CoA dehydrogenase / enoyl-CoA hydratase / 3-hydroxybutyryl-CoA epimerase: Ssed_1629; 3-hydroxyacyl-CoA dehydrogenase / enoyl-CoA hydratase / 3-hydroxybutyryl-CoA epimerase / enoyl-CoA isomerase: Ssed_0023.
Step 27: (S)-3-Hydroxybutanoyl-CoA <=> Acetoacetyl-CoA. (S)-3-Hydroxybutanoyl-CoA + NAD+ <=> Acetoacetyl-CoA + NADH + H+ (R01975, EC 1.1.1.35). Catalysed by 3-hydroxyacyl-CoA dehydrogenase / enoyl-CoA hydratase / 3-hydroxybutyryl-CoA epimerase: Ssed_1629; 3-hydroxyacyl-CoA dehydrogenase / enoyl-CoA hydratase / 3-hydroxybutyryl-CoA epimerase / enoyl-CoA isomerase: Ssed_0023.
Step 28: Acetoacetyl-CoA <=> Acetyl-CoA. 2 Acetyl-CoA <=> CoA + Acetoacetyl-CoA (R00238, EC 2.3.1.16, 2.3.1.9). Catalysed by acetyl-CoA C-acetyltransferase: Ssed_1473, Ssed_3533; acetyl-CoA acyltransferase: Ssed_0022, Ssed_1628.

Further reactions
- Hexadecanoic acid <=> Palmitoyl-CoA. ATP + Hexadecanoic acid + CoA <=> AMP + Palmitoyl-CoA + Diphosphate (R01280, EC 6.2.1.3). Catalysed by long-chain-fatty-acid---CoA ligase: Ssed_0331, Ssed_1667, Ssed_2263, Ssed_2523, Ssed_3136, Ssed_3695, Ssed_4459.
- (S)-3-Hydroxybutanoyl-CoA <=> (R)-3-Hydroxybutanoyl-CoA (R03276, EC 5.1.2.3). Catalysed by 3-hydroxyacyl-CoA dehydrogenase / enoyl-CoA hydratase / 3-hydroxybutyryl-CoA epimerase: Ssed_1629; 3-hydroxyacyl-CoA dehydrogenase / enoyl-CoA hydratase / 3-hydroxybutyryl-CoA epimerase / enoyl-CoA isomerase: Ssed_0023.
- Glutaryl-CoA => Crotonoyl-CoA. Glutaryl-CoA + FAD <=> FADH2 + Crotonoyl-CoA + CO2 (R02487, EC 1.3.8.6). Catalysed by glutaryl-CoA dehydrogenase: Ssed_0984.
- cis,cis-3,6-Dodecadienoyl-CoA <=> trans,cis-Lauro-2,6-dienoyl-CoA (R04756, EC 5.3.3.8). Catalysed by 3-hydroxyacyl-CoA dehydrogenase / enoyl-CoA hydratase / 3-hydroxybutyryl-CoA epimerase / enoyl-CoA isomerase: Ssed_0023.
- Primary alcohol <=> Aldehyde. Primary alcohol + NAD+ <=> Aldehyde + NADH + H+ (R00623, EC 1.1.1.1). Catalysed by S-(hydroxymethyl)glutathione dehydrogenase / alcohol dehydrogenase: Ssed_4227; acetaldehyde dehydrogenase / alcohol dehydrogenase: Ssed_2349; alcohol dehydrogenase: Ssed_1258, Ssed_4231.

Modules complete in this genome
- beta-Oxidation, acyl-CoA synthesis (M00086)
- beta-Oxidation (M00087)
